# Cell cycle organisation > mitosis and meiosis > meiotic recombination > meiotic crossover > FIGL1-FLIP meiotic crossover regulator complex > component FLIP

Organism: Lolium perenne
Source: MapMan bin assignment (PLAZA 5.0)

Genes assigned to this bin (1):
- V3.Lp_chr4_0G26664

Identifier: 13.3.5.5.5.2
Parent bin: Cell cycle organisation > mitosis and meiosis > meiotic recombination > meiotic crossover > FIGL1-FLIP meiotic crossover regulator complex
